Pathway: Phosphatidylinositol signaling system - Lucilia sericata (common green bottle fly)
KEGG pathway lsq04070
Organism: Lucilia sericata (common green bottle fly) (Eukaryotes > Animals > Insects > Diptera)
Projected from a reference pathway through KEGG orthologs, so not all of it need apply to this organism.
Class: Environmental Information Processing > Signal transduction

Reactions
  1D-myo-Inositol 3-phosphate => myo-Inositol. 1D-myo-Inositol 3-phosphate + H2O <=> myo-Inositol + Orthophosphate (R01187, EC 3.1.3.25). Catalysed by myo-inositol-1(or 4)-monophosphatase: 119602849, 119614227, 119615384, 119615385.
  myo-Inositol + CDP-diacylglycerol => 1-Phosphatidyl-D-myo-inositol. CDP-diacylglycerol + myo-Inositol <=> CMP + 1-Phosphatidyl-D-myo-inositol (R01802, EC 2.7.8.11). Catalysed by CDP-diacylglycerol--inositol 3-phosphatidyltransferase: Pis (119610203).
  1-Phosphatidyl-D-myo-inositol => 1,2-Diacyl-sn-glycerol + Inositol 1-phosphate. 1-Phosphatidyl-D-myo-inositol + H2O <=> Inositol 1-phosphate + 1,2-Diacyl-sn-glycerol (R03332, EC 3.1.4.11). Catalysed by phosphatidylinositol phospholipase C, gamma-1: sl (119613272); phosphatidylinositol phospholipase C, beta: norpA (119604708), Plc21C (119607438).
  Inositol 1-phosphate => myo-Inositol. Inositol 1-phosphate + H2O <=> myo-Inositol + Orthophosphate (R01185, EC 3.1.3.25). Catalysed by myo-inositol-1(or 4)-monophosphatase: 119602849, 119614227, 119615384, 119615385.
  1,2-Diacyl-sn-glycerol => Phosphatidate. ATP + 1,2-Diacyl-sn-glycerol <=> ADP + Phosphatidate (R02240, EC 2.7.1.107). Catalysed by diacylglycerol kinase (ATP): 119602334, 119609521, 119610087, 119614357.
  Phosphatidate => CDP-diacylglycerol. CTP + Phosphatidate <=> Diphosphate + CDP-diacylglycerol (R01799, EC 2.7.7.41). Catalysed by phosphatidate cytidylyltransferase: Cds (119605860).
  1-Phosphatidyl-D-myo-inositol => 1-Phosphatidyl-1D-myo-inositol 4-phosphate. ATP + 1-Phosphatidyl-D-myo-inositol <=> ADP + 1-Phosphatidyl-1D-myo-inositol 4-phosphate (R03361, EC 2.7.1.67). Catalysed by phosphatidylinositol 4-kinase A: Pi4KIIIalpha (119605396); phosphatidylinositol 4-kinase type 2: Pi4KIIalpha (119600528).
  1-Phosphatidyl-1D-myo-inositol 4-phosphate => 1-Phosphatidyl-D-myo-inositol 4,5-bisphosphate. ATP + 1-Phosphatidyl-1D-myo-inositol 4-phosphate <=> ADP + 1-Phosphatidyl-D-myo-inositol 4,5-bisphosphate (R03469, EC 2.7.1.68). Catalysed by 1-phosphatidylinositol-4-phosphate 5-kinase: sktl (119599611), PIP5K59B (119616139).
  1-Phosphatidyl-D-myo-inositol 4,5-bisphosphate => D-myo-Inositol 1,4,5-trisphosphate + 1,2-Diacyl-sn-glycerol. 1-Phosphatidyl-D-myo-inositol 4,5-bisphosphate + H2O <=> D-myo-Inositol 1,4,5-trisphosphate + 1,2-Diacyl-sn-glycerol (R03435, EC 3.1.4.11). Catalysed by phosphatidylinositol phospholipase C, gamma-1: sl; phosphatidylinositol phospholipase C, beta: norpA, Plc21C.
  D-myo-Inositol 1,4,5-trisphosphate => 1D-myo-Inositol 1,4-bisphosphate. D-myo-Inositol 1,4,5-trisphosphate + H2O <=> 1D-myo-Inositol 1,4-bisphosphate + Orthophosphate (R03394, EC 3.1.3.56). Catalysed by inositol polyphosphate 5-phosphatase INPP5A: 5PtaseI (119606496).
  1D-myo-Inositol 1,4-bisphosphate => myo-Inositol 4-phosphate. 1D-myo-Inositol 1,3,4-trisphosphate + H2O <=> D-myo-Inositol 3,4-bisphosphate + Orthophosphate (R03427, EC 3.1.3.57). Catalysed by inositol polyphosphate 1-phosphatase: 119611411.
  myo-Inositol 4-phosphate => myo-Inositol. myo-Inositol 4-phosphate + H2O <=> myo-Inositol + Orthophosphate (R01186, EC 3.1.3.25). Catalysed by myo-inositol-1(or 4)-monophosphatase: 119602849, 119614227, 119615384, 119615385.
  D-myo-Inositol 1,4,5-trisphosphate => 1D-myo-Inositol 1,3,4,5-tetrakisphosphate. ATP + D-myo-Inositol 1,4,5-trisphosphate <=> ADP + 1D-myo-Inositol 1,3,4,5-tetrakisphosphate (R03433, EC 2.7.1.127). Catalysed by 1D-myo-inositol-triphosphate 3-kinase: IP3K1 (119601836), 119606557.
  1D-myo-Inositol 1,3,4,5-tetrakisphosphate => 1D-myo-Inositol 1,3,4-trisphosphate. 1D-myo-Inositol 1,3,4,5-tetrakisphosphate + H2O <=> 1D-myo-Inositol 1,3,4-trisphosphate + Orthophosphate (R03430, EC 3.1.3.56). Catalysed by inositol polyphosphate 5-phosphatase INPP5A: 5PtaseI.
  1D-myo-Inositol 1,3,4-trisphosphate => D-myo-Inositol 3,4-bisphosphate. 1D-myo-Inositol 1,4-bisphosphate + H2O <=> myo-Inositol 4-phosphate + Orthophosphate (R03393, EC 3.1.3.57). Catalysed by inositol polyphosphate 1-phosphatase: 119611411.
  1D-myo-Inositol 1,3,4,6-tetrakisphosphate => 1D-myo-Inositol 1,3,4,5,6-pentakisphosphate. ATP + 1D-myo-Inositol 1,3,4,6-tetrakisphosphate <=> ADP + 1D-myo-Inositol 1,3,4,5,6-pentakisphosphate (R03478, EC 2.7.1.140). Catalysed by inositol-polyphosphate multikinase: 119614059, 119614189.
  1D-myo-Inositol 1,3,4,5,6-pentakisphosphate => Phytic acid. Phytic acid + ADP <=> 1D-myo-Inositol 1,3,4,5,6-pentakisphosphate + ATP (R05202, EC 2.7.1.158). Catalysed by inositol-pentakisphosphate 2-kinase: Ipk1 (119599609).
  Phytic acid => 1-Diphosinositol pentakisphosphate. ATP + Phytic acid <=> ADP + 1-Diphosinositol pentakisphosphate (R05799, EC 2.7.4.24). Catalysed by inositol-hexakisphosphate/diphosphoinositol-pentakisphosphate 1-kinase: l(1)G0196 (119609642).
  1-Diphosinositol pentakisphosphate => 1D-myo-Inositol 1,5-bis(diphosphate) 2,3,4,6-tetrakisphosphate. ATP + 1-Diphosinositol pentakisphosphate <=> ADP + 1D-myo-Inositol 1,5-bis(diphosphate) 2,3,4,6-tetrakisphosphate (R10548, EC 2.7.4.21). Catalysed by inositol-hexakisphosphate 5-kinase: Ip6k (119614614).
  Phytic acid => 5-PP-InsP5. ATP + Phytic acid <=> ADP + 5-PP-InsP5 (R09087, EC 2.7.4.21). Catalysed by inositol-hexakisphosphate 5-kinase: Ip6k.
  5-PP-InsP5 => 1D-myo-Inositol 1,5-bis(diphosphate) 2,3,4,6-tetrakisphosphate. ATP + 5-PP-InsP5 <=> ADP + 1D-myo-Inositol 1,5-bis(diphosphate) 2,3,4,6-tetrakisphosphate (R08964, EC 2.7.4.24). Catalysed by inositol-hexakisphosphate/diphosphoinositol-pentakisphosphate 1-kinase: l(1)G0196.
  1D-myo-Inositol 1,3,4-trisphosphate => D-myo-Inositol 1,3-bisphosphate. 1D-myo-Inositol 1,3,4-trisphosphate + H2O <=> D-myo-Inositol 1,3-bisphosphate + Orthophosphate (R10950, EC 3.1.3.66). Catalysed by inositol polyphosphate-4-phosphatase: 119605486.
  1D-myo-Inositol 1,3,4,5-tetrakisphosphate => 1D-myo-Inositol 1,3,4,5,6-pentakisphosphate. ATP + 1D-myo-Inositol 1,3,4,5-tetrakisphosphate <=> ADP + 1D-myo-Inositol 1,3,4,5,6-pentakisphosphate (R10953, EC 2.7.1.151). Catalysed by inositol-polyphosphate multikinase: 119614059, 119614189.
  D-myo-Inositol 1,4,5-trisphosphate => 1D-myo-Inositol 1,4,5,6-tetrakisphosphate. ATP + D-myo-Inositol 1,4,5-trisphosphate <=> ADP + 1D-myo-Inositol 1,4,5,6-tetrakisphosphate (R05800, EC 2.7.1.151). Catalysed by inositol-polyphosphate multikinase: 119614059, 119614189.
  1D-myo-Inositol 1,4,5,6-tetrakisphosphate => 1D-myo-Inositol 1,3,4,5,6-pentakisphosphate. ATP + 1D-myo-Inositol 1,4,5,6-tetrakisphosphate <=> ADP + 1D-myo-Inositol 1,3,4,5,6-pentakisphosphate (R05801, EC 2.7.1.151). Catalysed by inositol-polyphosphate multikinase: 119614059, 119614189.
  1-Phosphatidyl-D-myo-inositol 4,5-bisphosphate => 1-Phosphatidyl-1D-myo-inositol 4-phosphate. 1-Phosphatidyl-D-myo-inositol 4,5-bisphosphate + H2O <=> 1-Phosphatidyl-1D-myo-inositol 4-phosphate + Orthophosphate (R04404, EC 3.1.3.36). Catalysed by inositol polyphosphate 5-phosphatase INPP5B/F: Ocrl (119604441); inositol polyphosphate 5-phosphatase INPP5E: INPP5E (119607922); synaptojanin: Synj (119608643).
  1-Phosphatidyl-1D-myo-inositol 4-phosphate => 1-Phosphatidyl-1D-myo-inositol 3,4-bisphosphate. ATP + 1-Phosphatidyl-1D-myo-inositol 4-phosphate <=> ADP + 1-Phosphatidyl-1D-myo-inositol 3,4-bisphosphate (R05795, EC 2.7.1.154). Catalysed by phosphatidylinositol-4-phosphate 3-kinase: Pi3K68D (119605619); phosphoinositide-3-kinase regulatory subunit alpha/beta/delta: Pi3K21B (119611134).
  1-Phosphatidyl-1D-myo-inositol 3,4-bisphosphate => 1-Phosphatidyl-1D-myo-inositol 3-phosphate. D-myo-Inositol 3,4-bisphosphate + H2O <=> 1D-myo-Inositol 3-phosphate + Orthophosphate (R04372, EC 3.1.3.66). Catalysed by inositol polyphosphate-4-phosphatase: 119605486.
  1-Phosphatidyl-D-myo-inositol => 1-Phosphatidyl-1D-myo-inositol 3-phosphate. ATP + 1-Phosphatidyl-D-myo-inositol <=> ADP + 1-Phosphatidyl-1D-myo-inositol 3-phosphate (R03362, EC 2.7.1.137, 2.7.1.154). Catalysed by phosphatidylinositol 3-kinase: Pi3K59F (119603971); phosphatidylinositol-4-phosphate 3-kinase: Pi3K68D; phosphoinositide-3-kinase regulatory subunit alpha/beta/delta: Pi3K21B.
  1-Phosphatidyl-1D-myo-inositol 3-phosphate => 1-Phosphatidyl-1D-myo-inositol 3,5-bisphosphate. ATP + 1-Phosphatidyl-1D-myo-inositol 3-phosphate <=> ADP + 1-Phosphatidyl-1D-myo-inositol 3,5-bisphosphate (R05802, EC 2.7.1.150). Catalysed by 1-phosphatidylinositol-3-phosphate 5-kinase: 119612211.
  1-Phosphatidyl-1D-myo-inositol 3,5-bisphosphate => 1-Phosphatidyl-1D-myo-inositol 5-phosphate. 1-Phosphatidyl-1D-myo-inositol 3,5-bisphosphate + H2O <=> 1-Phosphatidyl-1D-myo-inositol 5-phosphate + Orthophosphate (R10928, EC 3.1.3.95). Catalysed by myotubularin-related protein 1/2: mtm (119609596); myotubularin-related protein 3/4: 119599690; myotubularin-related protein 6/7/8: Mtmr6 (119611095); myotubularin-related protein 14: EDTP (119615504).
  1-Phosphatidyl-D-myo-inositol 4,5-bisphosphate => Phosphatidylinositol-3,4,5-trisphosphate. ATP + 1-Phosphatidyl-D-myo-inositol 4,5-bisphosphate <=> ADP + Phosphatidylinositol-3,4,5-trisphosphate (R04545, EC 2.7.1.153). Catalysed by phosphatidylinositol-4,5-bisphosphate 3-kinase catalytic subunit alpha/beta/delta: Pi3K92E (119605915); phosphoinositide-3-kinase regulatory subunit alpha/beta/delta: Pi3K21B.
  1-Phosphatidyl-D-myo-inositol 4,5-bisphosphate => 1-Phosphatidyl-1D-myo-inositol 5-phosphate. 1-Phosphatidyl-D-myo-inositol 4,5-bisphosphate + H2O <=> 1-Phosphatidyl-1D-myo-inositol 5-phosphate + Orthophosphate (R08981, EC 3.1.3.78). Catalysed by phosphatidylinositol-4,5-bisphosphate 4-phosphatase: 119613382, 119613667.
  Phosphatidylinositol-3,4,5-trisphosphate => 1-Phosphatidyl-1D-myo-inositol 3,4-bisphosphate. Phosphatidylinositol-3,4,5-trisphosphate + H2O <=> 1-Phosphatidyl-1D-myo-inositol 3,4-bisphosphate + Orthophosphate (R09827, EC 3.1.3.36). Catalysed by inositol polyphosphate 5-phosphatase INPP5B/F: Ocrl; inositol polyphosphate 5-phosphatase INPP5E: INPP5E; synaptojanin: Synj.
  1-Phosphatidyl-1D-myo-inositol 4-phosphate => 1,2-Diacyl-sn-glycerol + 1D-myo-Inositol 1,4-bisphosphate. 1-Phosphatidyl-1D-myo-inositol 4-phosphate + H2O <=> 1D-myo-Inositol 1,4-bisphosphate + 1,2-Diacyl-sn-glycerol (R10952, EC 3.1.4.11). Catalysed by phosphatidylinositol phospholipase C, gamma-1: sl; phosphatidylinositol phospholipase C, beta: norpA, Plc21C.
  1-Phosphatidyl-1D-myo-inositol 4-phosphate => 1-Phosphatidyl-D-myo-inositol. 1-Phosphatidyl-1D-myo-inositol 4-phosphate + H2O <=> 1-Phosphatidyl-D-myo-inositol + Orthophosphate (R11680, EC 3.1.3.-). Catalysed by phosphatidylinositol 4-phosphatase: sp3 (119601494).
  1-Phosphatidyl-D-myo-inositol => 1-Phosphatidyl-1D-myo-inositol 5-phosphate. ATP + 1-Phosphatidyl-D-myo-inositol <=> ADP + 1-Phosphatidyl-1D-myo-inositol 5-phosphate (R10951, EC 2.7.1.150). Catalysed by 1-phosphatidylinositol-3-phosphate 5-kinase: 119612211.

Other genes on the map
  119613261: putative inositol monophosphatase 3 [K15759; EC 3.1.3.7]
  Itpr (119606130): inositol 1,4,5-trisphosphate receptor isoform X1 [K04958]
  Pkc53E (119605090): protein kinase C, brain isozyme [K02677; EC 2.7.11.13]
  119605326: protein kinase C, eye isozyme-like [K02677; EC 2.7.11.13]
  119605329: protein kinase C, eye isozyme-like [K02677; EC 2.7.11.13]
  119605338: protein kinase C, eye isozyme-like [K02677; EC 2.7.11.13]
  119605232: calmodulin isoform X1 [K02183]
